Organism: Nonomuraea rubra. Proteins placed by automatic annotation (unreviewed entries).

Sub-pathway: formate from pyruvate
Step 1 of 1: formate C-acetyltransferase (EC 2.3.1.54). Genes: HD593_008259 (A0A7X0P1B4)
  formate + acetyl-CoA = pyruvate + CoA [RHEA:11844]

Pathway: pyruvate fermentation (fermentation) in Nonomuraea rubra.
